Organism: Planobispora longispora. Proteins placed by automatic annotation (unreviewed entries).

Sub-pathway: sirohydrochlorin from precorrin-2
Step 1 of 1: precorrin-2 dehydrogenase (EC 1.3.1.76). Genes: Plo01_52550 (A0A8J3W8F9)
  precorrin-2 + NAD(+) = sirohydrochlorin + NADH + 2 H(+) [RHEA:15613]

Pathway: siroheme biosynthesis (porphyrin-containing compound metabolism) in Planobispora longispora.
